# FOS,JUN Complex

Organism: Mus musculus

## Subunits
Transcription factor AP-1 (Jun, UniProt P05627). Transcription factor that recognizes and binds to the enhancer heptamer motif 5'-TGA[CG]TCA-3'. Promotes activity of NR5A1 when phosphorylated by HIPK3 leading to increased steroidogenic gene expression upon cAMP signaling pathway stimulation. Involved in activated KRAS-mediated transcriptional activation of USP28 in colorectal cancer (CRC) cells. Binds to the USP28 promoter in colorectal cancer (CRC) cells (By similarity).
Proto-oncogene c-Fos (Fos, UniProt P01101). Nuclear phosphoprotein which forms a tight but non-covalently linked complex with the JUN/AP-1 transcription factor. On TGF-beta activation, forms a multimeric SMAD3/SMAD4/JUN/FOS complex, at the AP1/SMAD-binding site to regulate TGF-beta-mediated signaling (By similarity). Has a critical function in regulating the development of cells destined to form and maintain the skeleton. It is thought to have an important role in signal transduction, cell proliferation and differentiation. In growing cells, activates phospholipid synthesis, possibly by activating CDS1 and PI4K2A. This activity requires Tyr-dephosphorylation and association with the endoplasmic reticulum.

## Regulation
Mitogen-activated protein kinase 8 without Magnesium activates (+) FOS,JUN Complex
ETS domain-containing protein Elk_1 activates (+) FOS,JUN Complex
Mitogen-activated protein kinase 3 with Phosphate activates (+) FOS,JUN Complex
Mitogen-activated protein kinase 14 with Magnesium activates (+) FOS,JUN Complex